L-threonine biosynthesis in Campylobacter upsaliensis

Class: Amino-acid biosynthesis. Proteins placed by automatic annotation (unreviewed entries).

Sub-pathway: L-threonine from L-aspartate
Step 1 of 5: aspartate kinase (EC 2.7.2.4). Genes: CT510_03285 (A0A7U8B405)
  L-aspartate + ATP = 4-phospho-L-aspartate + ADP [RHEA:23776]
Step 2 of 5: aspartate-semialdehyde dehydrogenase (EC 1.2.1.11). Genes: asd (CT510_00840, A0A5L8V2Q9)
  L-aspartate 4-semialdehyde + phosphate + NADP(+) = 4-phospho-L-aspartate + NADPH + H(+) [RHEA:24284]
Step 3 of 5: homoserine dehydrogenase (EC 1.1.1.3). Genes: CT510_05180 (A0A7U8B3E4)
  L-homoserine + NADP(+) = L-aspartate 4-semialdehyde + NADPH + H(+) [RHEA:15761]
Step 4 of 5: homoserine kinase (EC 2.7.1.39). Genes: thrB (CT510_03985, A0A5M0KEP0)
  L-homoserine + ATP = O-phospho-L-homoserine + ADP + H(+) [RHEA:13985]
Step 5 of 5: threonine synthase (EC 4.2.3.1). Genes: CT510_00735 (A0A7U8B1W9)
  O-phospho-L-homoserine + H2O = L-threonine + phosphate [RHEA:10840]
